MapMan bin: Phytohormone action > abscisic acid > perception and signalling > perception modulator (SOAR)
Species: Cardamine hirsuta
Database: MapMan bin assignment (PLAZA 5.0)
Identifier: 11.1.2.7
Parent bin: Phytohormone action > abscisic acid > perception and signalling

Genes assigned to this bin (1):
- CARHR201960
